Pathway: Butanoate metabolism - Pseudoxanthomonas koreensis
KEGG pathway pkq00650
Organism: Pseudoxanthomonas koreensis (Prokaryotes > Bacteria > other Gammaproteobacteria > Pseudoxanthomonas)
Derived from the reference map by orthology, which does not show that the pathway is active here.
Only part of this genome's gene assignments is listed here.
Class: Metabolism > Carbohydrate metabolism

Reactions
- (S)-3-Hydroxy-3-methylglutaryl-CoA => Acetoacetate + Acetyl-CoA. (S)-3-Hydroxy-3-methylglutaryl-CoA <=> Acetyl-CoA + Acetoacetate (R01360, EC 4.1.3.4). Catalysed by hydroxymethylglutaryl-CoA lyase: ACEJ41_07685.
- Succinate <=> Fumarate. Quinone + Succinate <=> Hydroquinone + Fumarate (R02164, EC 1.3.5.1). Catalysed by succinate dehydrogenase flavoprotein subunit: sdhA (ACEJ41_07960); succinate dehydrogenase cytochrome b subunit: sdhC (ACEJ41_07970); succinate dehydrogenase membrane anchor subunit: sdhD (ACEJ41_07965).
- Pyruvate => (S)-2-Acetolactate. (S)-2-Acetolactate + CO2 <=> 2 Pyruvate (R00226, EC 2.2.1.6). Catalysed by acetolactate synthase I/II/III large subunit: ilvG (ACEJ41_10970).
- (R)-Acetoin <=> (R,R)-Butane-2,3-diol. (R,R)-Butane-2,3-diol + NAD+ <=> (R)-Acetoin + NADH + H+ (R02946, EC 1.1.1.4). Catalysed by meso-butanediol dehydrogenase / (S,S)-butanediol dehydrogenase / diacetyl reductase: ACEJ41_07315.
- Diacetyl => (R)-Acetoin. (R)-Acetoin + NAD+ <=> Diacetyl + NADH + H+ (R02855, EC 1.1.1.303). Catalysed by meso-butanediol dehydrogenase / (S,S)-butanediol dehydrogenase / diacetyl reductase: ACEJ41_07315.
- Diacetyl => (S)-Acetoin. Diacetyl + NADH + H+ <=> (S)-Acetoin + NAD+ (R09078, EC 1.1.1.304). Catalysed by meso-butanediol dehydrogenase / (S,S)-butanediol dehydrogenase / diacetyl reductase: ACEJ41_07315.
- (S)-Acetoin <=> (S,S)-Butane-2,3-diol. (S,S)-Butane-2,3-diol + NAD+ <=> (S)-Acetoin + NADH + H+ (R03707, EC 1.1.1.76). Catalysed by meso-butanediol dehydrogenase / (S,S)-butanediol dehydrogenase / diacetyl reductase: ACEJ41_07315.
- Crotonoyl-CoA => Butanoyl-CoA. Butanoyl-CoA + NAD+ <=> Crotonoyl-CoA + NADH + H+ (R01171, EC 1.3.1.44). Catalysed by enoyl-[acyl-carrier protein] reductase / trans-2-enoyl-CoA reductase (NAD+): fabV (ACEJ41_01080).
- Crotonoyl-CoA <=> (S)-3-Hydroxybutanoyl-CoA. (S)-3-Hydroxybutanoyl-CoA <=> Crotonoyl-CoA + H2O (R03026, EC 4.2.1.17). Catalysed by 3-hydroxyacyl-CoA dehydrogenase / enoyl-CoA hydratase / 3-hydroxybutyryl-CoA epimerase: ACEJ41_08235.
- (S)-3-Hydroxybutanoyl-CoA <=> Acetoacetyl-CoA. (S)-3-Hydroxybutanoyl-CoA + NAD+ <=> Acetoacetyl-CoA + NADH + H+ (R01975, EC 1.1.1.35). Catalysed by 3-hydroxyacyl-CoA dehydrogenase / enoyl-CoA hydratase / 3-hydroxybutyryl-CoA epimerase: ACEJ41_08235.
- (S)-3-Hydroxybutanoyl-CoA <=> (R)-3-Hydroxybutanoyl-CoA (R03276, EC 5.1.2.3). Catalysed by 3-hydroxyacyl-CoA dehydrogenase / enoyl-CoA hydratase / 3-hydroxybutyryl-CoA epimerase: ACEJ41_08235.
- (R)-3-Hydroxybutanoyl-CoA <=> Poly-beta-hydroxybutyrate. n (R)-3-Hydroxybutanoyl-CoA <=> Poly-beta-hydroxybutyrate + n CoA (R04254, EC 2.3.1.304). Catalysed by poly[(R)-3-hydroxyalkanoate] polymerase subunit PhaE: ACEJ41_08170.
- meso-2,3-Butanediol <=> (R)-Acetoin. meso-2,3-Butanediol + NAD+ <=> (R)-Acetoin + NADH + H+ (R10505, EC 1.1.1.-). Catalysed by meso-butanediol dehydrogenase / (S,S)-butanediol dehydrogenase / diacetyl reductase: ACEJ41_07315.
